UMP biosynthesis via salvage pathway in Jatropha curcas

Class: Pyrimidine metabolism. Proteins placed by automatic annotation (unreviewed entries).

Sub-pathway: UMP from uridine
Step 1 of 1: uridine/cytidine kinase (EC 2.7.1.48). Genes: JCGZ_13173 (A0A067KC73), JCGZ_10232 (A0A067LDB7)
  uridine + ATP = UMP + ADP + H(+) [RHEA:16825]
  cytidine + ATP = CMP + ADP + H(+) [RHEA:24674]
Step 1 of 1: uridine/cytidine kinase (EC 2.7.1.48). Genes: JCGZ_10137 (A0A067LD43)
  cytidine + ATP = CMP + ADP + H(+) [RHEA:24674]
  uridine + ATP = UMP + ADP + H(+) [RHEA:16825]

Not placed at a step:
Other members. Genes: JCGZ_25114 (A0A067JX20)
